Organism: Ananas comosus
Source: MapMan bin assignment (PLAZA 5.0)

Genes assigned to this bin (6):
Aco017312, Aco024209, LOC109707384, LOC109718735, LOC109722686, LOC109726114

MapMan bin: Protein homeostasis > ubiquitin-proteasome system > ubiquitin-fold protein conjugation > Cullin-based ubiquitylation complexes > CUL3-BTB E3 ubiquitin ligase complexes > BTB/POZ substrate adaptor activities > substate adaptor (BT)
Identifier: 19.2.2.8.2.2.4
Parent bin: Protein homeostasis > ubiquitin-proteasome system > ubiquitin-fold protein conjugation > Cullin-based ubiquitylation complexes > CUL3-BTB E3 ubiquitin ligase complexes > BTB/POZ substrate adaptor activities
